Cell cycle organisation > cell cycle control > cyclin-dependent regulation > cyclin-dependent protein kinase complex > scaffolding component CKS
Zea mays, MapMan bin assignment (PLAZA 5.0)

Identifier: 13.1.1.2.8
Parent bin: Cell cycle organisation > cell cycle control > cyclin-dependent regulation > cyclin-dependent protein kinase complex

Genes assigned to this bin (3):
- LOC100280869 (cyclin-dependent kinases regulatory subunit)
- LOC100282062 (uncharacterized LOC100282062)
- Zm00001eb012500
